Pentose phosphate pathway in Corynebacterium diphtheriae NCTC 13129

Class: Carbohydrate degradation. Proteins placed by automatic annotation (unreviewed entries).

Sub-pathway: D-glyceraldehyde 3-phosphate and beta-D-fructose 6-phosphate from D-ribose 5-phosphate and D-xylulose 5-phosphate (non-oxidative stage)
Step 2 of 3: transaldolase (EC 2.2.1.2). Genes: tal (DIP1303, Q6NH42)
  D-sedoheptulose 7-phosphate + D-glyceraldehyde 3-phosphate = D-erythrose 4-phosphate + beta-D-fructose 6-phosphate [RHEA:17053]

Sub-pathway: D-ribulose 5-phosphate from D-glucose 6-phosphate (oxidative stage)
Step 1 of 3: glucose-6-phosphate dehydrogenase (NADP(+)) (EC 1.1.1.49); glucose-6-phosphate dehydrogenase [NAD(P)(+)] (EC 1.1.1.363). Genes: zwf (DIP1304, Q6NH41)
  D-glucose 6-phosphate + NADP(+) = 6-phospho-D-glucono-1,5-lactone + NADPH + H(+) [RHEA:15841]
Step 2 of 3: 6-phosphogluconolactonase (EC 3.1.1.31). Genes: pgl (DIP1306, Q6NH39)
  6-phospho-D-glucono-1,5-lactone + H2O = 6-phospho-D-gluconate + H(+) [RHEA:12556]
Step 3 of 3: phosphogluconate dehydrogenase (NADP(+)-dependent, decarboxylating) (EC 1.1.1.44). Genes: gnd (DIP1213, Q6NHC5)
  6-phospho-D-gluconate + NADP(+) = D-ribulose 5-phosphate + CO2 + NADPH [RHEA:10116]
